Lipid metabolism > fatty acid biosynthesis > endoplasmic reticulum-localized fatty acid elongase (FAE) system > fatty acid elongation complex
Allium sativum, MapMan bin assignment (PLAZA 5.0)

Identifier: 5.1.6.1
Parent bin: Lipid metabolism > fatty acid biosynthesis > endoplasmic reticulum-localized fatty acid elongase (FAE) system
Child terms with annotated genes: Lipid metabolism > fatty acid biosynthesis > endoplasmic reticulum-localized fatty acid elongase (FAE) system > fatty acid elongation complex > 3-ketoacyl-CoA reductase (KCR) (8); Lipid metabolism > fatty acid biosynthesis > endoplasmic reticulum-localized fatty acid elongase (FAE) system > fatty acid elongation complex > 3-hydroxyacyl-CoA dehydratase (HCD) (1); Lipid metabolism > fatty acid biosynthesis > endoplasmic reticulum-localized fatty acid elongase (FAE) system > fatty acid elongation complex > enoyl-CoA reductase (ECR) (1); Lipid metabolism > fatty acid biosynthesis > endoplasmic reticulum-localized fatty acid elongase (FAE) system > fatty acid elongation complex > condensing enzyme activities (44)

Lipid metabolism > fatty acid biosynthesis > endoplasmic reticulum-localized fatty acid elongase (FAE) system > fatty acid elongation complex > 3-ketoacyl-CoA reductase (KCR) (8):
Asa8G04367, Asa4G05822, Asa4G05823, Asa4G05826, Asa8G04369, Asa4G04553, Asa8G04370, Asa8G04371

Lipid metabolism > fatty acid biosynthesis > endoplasmic reticulum-localized fatty acid elongase (FAE) system > fatty acid elongation complex > 3-hydroxyacyl-CoA dehydratase (HCD) (1):
- Asa5G02699

Lipid metabolism > fatty acid biosynthesis > endoplasmic reticulum-localized fatty acid elongase (FAE) system > fatty acid elongation complex > enoyl-CoA reductase (ECR) (1):
Asa7G00820

Lipid metabolism > fatty acid biosynthesis > endoplasmic reticulum-localized fatty acid elongase (FAE) system > fatty acid elongation complex > condensing enzyme activities (44):
- Asa0G00217
- Asa0G00218
- Asa0G00301
- Asa0G01159
- Asa0G01911
- Asa0G02174
- Asa0G04143
- Asa0G04779
- Asa0G05159
- Asa0G05268
- Asa0G05359
- Asa1G02974
- Asa1G04198
- Asa1G04365
- Asa2G00177
- Asa2G00769
- Asa2G00771
- Asa2G02138
- Asa2G02185
- Asa2G06454
- Asa2G06455
- Asa2G06666
- Asa3G02498
- Asa3G04965
- Asa4G01205
- Asa4G02154
- Asa4G02157
- Asa4G03832
- Asa4G03847
- Asa4G05728
- Asa5G00025
- Asa5G02092
- Asa6G01015
- Asa6G03641
- Asa6G04474
- Asa6G05192
- Asa6G05371
- Asa6G05422
- Asa7G00542
- Asa7G00565
- Asa7G02111
- Asa7G03574
- Asa7G05425
- Asa7G05433
